# Metabolism of xenobiotics by cytochrome P450 - Panthera uncia (snow leopard)
KEGG pathway puc00980
Organism: Panthera uncia (snow leopard) (Eukaryotes > Animals > Mammals > Carnivora)
Genes are placed on KEGG's reference pathway by orthology. The organism may not use every step.
Class: Metabolism > Xenobiotics biodegradation and metabolism

Reactions:
* Naphthalene => (1S,2R)-Naphthalene 1,2-oxide + (1R,2S)-Naphthalene 1,2-oxide. Naphthalene + NADPH + Oxygen + H+ <=> (1R,2S)-Naphthalene 1,2-oxide + NADP+ + H2O (R07000, EC 1.14.14.1, 1.14.14.-). Catalysed by cytochrome P450 family 1 subfamily A1: 125910157; cytochrome P450 family 1 subfamily A2: 125910173; cytochrome P450 family 2 subfamily E1: 125933090; cytochrome P450 family 2 subfamily F: 125915793; cytochrome P450 family 2 subfamily S1: 125915127.
* (1R,2S)-Naphthalene 1,2-oxide => (1R)-Hydroxy-(2R)-glutathionyl-1,2-dihydronaphthalene. (1R,2S)-Naphthalene 1,2-oxide + Glutathione <=> (1R)-Hydroxy-(2R)-glutathionyl-1,2-dihydronaphthalene (R07002, EC 2.5.1.18). Catalysed by glutathione S-transferase: 125912286, 125912288, 125914029, 125914031, 125914033, 125914034, 125914630, MGST1 (125918878), MGST2 (125923708), MGST3 (125925943), GSTO1 (125932940), GSTO2 (125932941), 125938214, 125938572, 125938573, 125938574, 125938576; prostaglandin-H2 D-isomerase / glutathione transferase: HPGDS (125922941); glutathione S-transferase kappa 1: GSTK1 (125930249); glutathione S-transferase P: GSTP1 (125930454).
* (1R,2S)-Naphthalene 1,2-oxide => 1,2-Dihydronaphthalene-1,2-diol. (1R,2S)-Naphthalene 1,2-oxide + H2O <=> 1,2-Dihydronaphthalene-1,2-diol (R07013, EC 3.3.2.9). Catalysed by microsomal epoxide hydrolase: 125917789, 125917793.
* 1,2-Dihydronaphthalene-1,2-diol => Naphthalene-1,2-diol. 1,2-Dihydronaphthalene-1,2-diol + NADP+ <=> Naphthalene-1,2-diol + NADPH + H+ (R07015, EC 1.3.1.20). Catalysed by dihydrodiol dehydrogenase / D-xylose 1-dehydrogenase (NADP): DHDH (125915137).
* (1S,2R)-Naphthalene 1,2-oxide => (1R)-Glutathionyl-(2R)-hydroxy-1,2-dihydronaphthalene. (1S,2R)-Naphthalene 1,2-oxide + Glutathione <=> (1R)-Glutathionyl-(2R)-hydroxy-1,2-dihydronaphthalene (R07003, EC 2.5.1.18). Catalysed by glutathione S-transferase: 125912286, 125912288, 125914029, 125914031, 125914033, 125914034, 125914630, MGST1, MGST2, MGST3, GSTO1, GSTO2, 125938214, 125938572, 125938573, 125938574, 125938576; prostaglandin-H2 D-isomerase / glutathione transferase: HPGDS; glutathione S-transferase kappa 1: GSTK1; glutathione S-transferase P: GSTP1.
* (1S,2R)-Naphthalene 1,2-oxide => (1S)-Hydroxy-(2S)-glutathionyl-1,2-dihydronaphthalene. (1S,2R)-Naphthalene 1,2-oxide + Glutathione <=> (1S)-Hydroxy-(2S)-glutathionyl-1,2-dihydronaphthalene (R07004, EC 2.5.1.18). Catalysed by glutathione S-transferase: 125912286, 125912288, 125914029, 125914031, 125914033, 125914034, 125914630, MGST1, MGST2, MGST3, GSTO1, GSTO2, 125938214, 125938572, 125938573, 125938574, 125938576; prostaglandin-H2 D-isomerase / glutathione transferase: HPGDS; glutathione S-transferase kappa 1: GSTK1; glutathione S-transferase P: GSTP1.
* (1S,2R)-Naphthalene 1,2-oxide => 1,2-Dihydronaphthalene-1,2-diol. (1S,2R)-Naphthalene 1,2-oxide + H2O <=> 1,2-Dihydronaphthalene-1,2-diol (R07014, EC 3.3.2.9). Catalysed by microsomal epoxide hydrolase: 125917789, 125917793.
* Naphthalene => (1S,2R)-Naphthalene 1,2-oxide + (1R,2S)-Naphthalene 1,2-oxide. Naphthalene + NADPH + Oxygen + H+ <=> (1S,2R)-Naphthalene 1,2-oxide + NADP+ + H2O (R07001, EC 1.14.14.1, 1.14.14.-). Catalysed by cytochrome P450 family 1 subfamily A1: 125910157; cytochrome P450 family 1 subfamily A2: 125910173; cytochrome P450 family 2 subfamily E1: 125933090; cytochrome P450 family 2 subfamily F: 125915793; cytochrome P450 family 2 subfamily S1: 125915127.
* 1-Nitronaphthalene => 1-Nitronaphthalene-5,6-oxide + 1-Nitronaphthalene-7,8-oxide. 1-Nitronaphthalene + NADPH + Oxygen + H+ <=> 1-Nitronaphthalene-7,8-oxide + NADP+ + H2O (R07021, EC 1.14.14.1, 1.14.14.-). Catalysed by cytochrome P450 family 1 subfamily A1: 125910157; cytochrome P450 family 1 subfamily A2: 125910173; cytochrome P450 family 2 subfamily E1: 125933090.
* 1-Nitronaphthalene-7,8-oxide => 1-Nitro-7-hydroxy-8-glutathionyl-7,8-dihydronaphthalene. 1-Nitronaphthalene-7,8-oxide + Glutathione <=> 1-Nitro-7-hydroxy-8-glutathionyl-7,8-dihydronaphthalene (R07023, EC 2.5.1.18). Catalysed by glutathione S-transferase: 125912286, 125912288, 125914029, 125914031, 125914033, 125914034, 125914630, MGST1, MGST2, MGST3, GSTO1, GSTO2, 125938214, 125938572, 125938573, 125938574, 125938576; prostaglandin-H2 D-isomerase / glutathione transferase: HPGDS; glutathione S-transferase kappa 1: GSTK1; glutathione S-transferase P: GSTP1.
* 1-Nitronaphthalene-7,8-oxide => 1-Nitro-7-glutathionyl-8-hydroxy-7,8-dihydronaphthalene. 1-Nitronaphthalene-7,8-oxide + Glutathione <=> 1-Nitro-7-glutathionyl-8-hydroxy-7,8-dihydronaphthalene (R07024, EC 2.5.1.18). Catalysed by glutathione S-transferase: 125912286, 125912288, 125914029, 125914031, 125914033, 125914034, 125914630, MGST1, MGST2, MGST3, GSTO1, GSTO2, 125938214, 125938572, 125938573, 125938574, 125938576; prostaglandin-H2 D-isomerase / glutathione transferase: HPGDS; glutathione S-transferase kappa 1: GSTK1; glutathione S-transferase P: GSTP1.
* 1-Nitronaphthalene-5,6-oxide => 1-Nitro-5-hydroxy-6-glutathionyl-5,6-dihydronaphthalene. 1-Nitronaphthalene-5,6-oxide + Glutathione <=> 1-Nitro-5-hydroxy-6-glutathionyl-5,6-dihydronaphthalene (R07025, EC 2.5.1.18). Catalysed by glutathione S-transferase: 125912286, 125912288, 125914029, 125914031, 125914033, 125914034, 125914630, MGST1, MGST2, MGST3, GSTO1, GSTO2, 125938214, 125938572, 125938573, 125938574, 125938576; prostaglandin-H2 D-isomerase / glutathione transferase: HPGDS; glutathione S-transferase kappa 1: GSTK1; glutathione S-transferase P: GSTP1.
* 1-Nitronaphthalene-5,6-oxide => 1-Nitro-5-glutathionyl-6-hydroxy-5,6-dihydronaphthalene. 1-Nitronaphthalene-5,6-oxide + Glutathione <=> 1-Nitro-5-glutathionyl-6-hydroxy-5,6-dihydronaphthalene (R07026, EC 2.5.1.18). Catalysed by glutathione S-transferase: 125912286, 125912288, 125914029, 125914031, 125914033, 125914034, 125914630, MGST1, MGST2, MGST3, GSTO1, GSTO2, 125938214, 125938572, 125938573, 125938574, 125938576; prostaglandin-H2 D-isomerase / glutathione transferase: HPGDS; glutathione S-transferase kappa 1: GSTK1; glutathione S-transferase P: GSTP1.
* 1-Nitronaphthalene-5,6-oxide => 1-Nitro-5,6-dihydroxy-dihydronaphthalene. 1-Nitronaphthalene-5,6-oxide + H2O <=> 1-Nitro-5,6-dihydroxy-dihydronaphthalene (R07027, EC 3.3.2.9). Catalysed by microsomal epoxide hydrolase: 125917789, 125917793.
* 1-Nitronaphthalene => 1-Nitronaphthalene-5,6-oxide + 1-Nitronaphthalene-7,8-oxide. 1-Nitronaphthalene + NADPH + Oxygen + H+ <=> 1-Nitronaphthalene-5,6-oxide + NADP+ + H2O (R07022, EC 1.14.14.1, 1.14.14.-). Catalysed by cytochrome P450 family 1 subfamily A1: 125910157; cytochrome P450 family 1 subfamily A2: 125910173; cytochrome P450 family 2 subfamily E1: 125933090.
* Bromobenzene => Bromobenzene-3,4-oxide. Bromobenzene + NADPH + Oxygen + H+ <=> Bromobenzene-3,4-oxide + NADP+ + H2O (R07066, EC 1.14.14.-). Catalysed by cytochrome P450 family 2 subfamily E1: 125933090.
* Bromobenzene-3,4-oxide => 3,4-Dihydro-3-hydroxy-4-S-glutathionyl bromobenzene. Bromobenzene-3,4-oxide + Glutathione <=> 3,4-Dihydro-3-hydroxy-4-S-glutathionyl bromobenzene (R07069, EC 2.5.1.18). Catalysed by glutathione S-transferase: 125912286, 125912288, 125914029, 125914031, 125914033, 125914034, 125914630, MGST1, MGST2, MGST3, GSTO1, GSTO2, 125938214, 125938572, 125938573, 125938574, 125938576; prostaglandin-H2 D-isomerase / glutathione transferase: HPGDS; glutathione S-transferase kappa 1: GSTK1; glutathione S-transferase P: GSTP1.
* Bromobenzene-3,4-oxide => Bromobenzene-3,4-dihydrodiol. Bromobenzene-3,4-oxide + H2O <=> Bromobenzene-3,4-dihydrodiol (R07071, EC 3.3.2.9). Catalysed by microsomal epoxide hydrolase: 125917789, 125917793.
* 4-Bromophenol => 4-Bromophenol-2,3-epoxide. 4-Bromophenol + NADPH + Oxygen + H+ <=> 4-Bromophenol-2,3-epoxide + NADP+ + H2O (R07075, EC 1.14.14.-). Catalysed by cytochrome P450 family 2 subfamily E1: 125933090.
* Bromobenzene => Bromobenzene-2,3-oxide. Bromobenzene + NADPH + Oxygen + H+ <=> Bromobenzene-2,3-oxide + NADP+ + H2O (R07068, EC 1.14.14.-). Catalysed by cytochrome P450 family 2 subfamily E1: 125933090.
* Bromobenzene-2,3-oxide => 2,3-Dihydro-2-S-glutathionyl-3-hydroxy bromobenzene. Bromobenzene-2,3-oxide + Glutathione <=> 2,3-Dihydro-2-S-glutathionyl-3-hydroxy bromobenzene (R07070, EC 2.5.1.18). Catalysed by glutathione S-transferase: 125912286, 125912288, 125914029, 125914031, 125914033, 125914034, 125914630, MGST1, MGST2, MGST3, GSTO1, GSTO2, 125938214, 125938572, 125938573, 125938574, 125938576; prostaglandin-H2 D-isomerase / glutathione transferase: HPGDS; glutathione S-transferase kappa 1: GSTK1; glutathione S-transferase P: GSTP1.
* Bromobenzene-2,3-oxide => Bromobenzene-2,3-dihydrodiol. Bromobenzene-2,3-oxide + H2O <=> Bromobenzene-2,3-dihydrodiol (R07072, EC 3.3.2.9). Catalysed by microsomal epoxide hydrolase: 125917789, 125917793.
* Benzo[a]pyrene => Benzo[a]pyrene-4,5-oxide + Benzo[a]pyrene-9,10-oxide + Benzo[a]pyrene-7,8-oxide. Benzo[a]pyrene + NADPH + Oxygen + H+ <=> Benzo[a]pyrene-9,10-oxide + NADP+ + H2O (R07079, EC 1.14.14.1). Catalysed by cytochrome P450 family 1 subfamily A1: 125910157; cytochrome P450 family 1 subfamily B1: 125937522.
* Benzo[a]pyrene-7,8-oxide => Benzo[a]pyrene-7,8-dihydrodiol. Benzo[a]pyrene-7,8-oxide + H2O <=> Benzo[a]pyrene-7,8-dihydrodiol (R07082, EC 3.3.2.9). Catalysed by microsomal epoxide hydrolase: 125917789, 125917793.
* Benzo[a]pyrene-7,8-dihydrodiol => 7,8-Dihydro-7-hydroxy-8-S-glutathionyl-benzo[a]pyrene. Benzo[a]pyrene-7,8-dihydrodiol + Glutathione <=> 7,8-Dihydro-7-hydroxy-8-S-glutathionyl-benzo[a]pyrene + H2O (R07084, EC 2.5.1.18). Catalysed by glutathione S-transferase: 125912286, 125912288, 125914029, 125914031, 125914033, 125914034, 125914630, MGST1, MGST2, MGST3, GSTO1, GSTO2, 125938214, 125938572, 125938573, 125938574, 125938576; prostaglandin-H2 D-isomerase / glutathione transferase: HPGDS; glutathione S-transferase kappa 1: GSTK1; glutathione S-transferase P: GSTP1.
* Benzo[a]pyrene-7,8-dihydrodiol => Benzo[a]pyrene-7,8-dihydrodiol-9,10-oxide. Benzo[a]pyrene-7,8-dihydrodiol + NADPH + Oxygen + H+ <=> Benzo[a]pyrene-7,8-dihydrodiol-9,10-oxide + NADP+ + H2O (R07085, EC 1.14.14.1). Catalysed by cytochrome P450 family 1 subfamily A1: 125910157; cytochrome P450 family 1 subfamily B1: 125937522.
* 9-Hydroxybenzo[a]pyrene => 9-Hydroxybenzo[a]pyrene-4,5-oxide. 9-Hydroxybenzo[a]pyrene + NADPH + Oxygen + H+ <=> 9-Hydroxybenzo[a]pyrene-4,5-oxide + NADP+ + H2O (R07087, EC 1.14.14.1). Catalysed by cytochrome P450 family 1 subfamily A1: 125910157; cytochrome P450 family 1 subfamily B1: 125937522.
* Benzo[a]pyrene-4,5-oxide => 4,5-Dihydro-4-hydroxy-5-S-glutathionyl-benzo[a]pyrene. Benzo[a]pyrene-4,5-oxide + Glutathione <=> 4,5-Dihydro-4-hydroxy-5-S-glutathionyl-benzo[a]pyrene (R07083, EC 2.5.1.18). Catalysed by glutathione S-transferase: 125912286, 125912288, 125914029, 125914031, 125914033, 125914034, 125914630, MGST1, MGST2, MGST3, GSTO1, GSTO2, 125938214, 125938572, 125938573, 125938574, 125938576; prostaglandin-H2 D-isomerase / glutathione transferase: HPGDS; glutathione S-transferase kappa 1: GSTK1; glutathione S-transferase P: GSTP1.
* Benzo[a]pyrene => Benzo[a]pyrene-4,5-oxide + Benzo[a]pyrene-9,10-oxide + Benzo[a]pyrene-7,8-oxide. Benzo[a]pyrene + NADPH + Oxygen + H+ <=> Benzo[a]pyrene-7,8-oxide + NADP+ + H2O (R07080, EC 1.14.14.1). Catalysed by cytochrome P450 family 1 subfamily A1: 125910157; cytochrome P450 family 1 subfamily B1: 125937522.
* Benzo[a]pyrene => Benzo[a]pyrene-4,5-oxide + Benzo[a]pyrene-9,10-oxide + Benzo[a]pyrene-7,8-oxide. Benzo[a]pyrene + NADPH + Oxygen + H+ <=> Benzo[a]pyrene-4,5-oxide + NADP+ + H2O (R07081, EC 1.14.14.1). Catalysed by cytochrome P450 family 1 subfamily A1: 125910157; cytochrome P450 family 1 subfamily B1: 125937522.
* 1,1-Dichloroethylene => 2,2-Dichloroacetaldehyde. 1,1-Dichloroethylene + NADPH + Oxygen + H+ <=> 2,2-Dichloroacetaldehyde + NADP+ + H2O (R07088, EC 1.14.14.-). Catalysed by cytochrome P450 family 2 subfamily E1: 125933090.
* 2,2-Dichloroacetaldehyde => S-(2,2-Dichloro-1-hydroxy)ethyl glutathione. 2,2-Dichloroacetaldehyde + Glutathione <=> S-(2,2-Dichloro-1-hydroxy)ethyl glutathione (R07091, EC 2.5.1.18). Catalysed by glutathione S-transferase: 125912286, 125912288, 125914029, 125914031, 125914033, 125914034, 125914630, MGST1, MGST2, MGST3, GSTO1, GSTO2, 125938214, 125938572, 125938573, 125938574, 125938576; prostaglandin-H2 D-isomerase / glutathione transferase: HPGDS; glutathione S-transferase kappa 1: GSTK1; glutathione S-transferase P: GSTP1.
* 1,1-Dichloroethylene => 1,1-Dichloroethylene epoxide. 1,1-Dichloroethylene + NADPH + Oxygen + H+ <=> 1,1-Dichloroethylene epoxide + NADP+ + H2O (R07089, EC 1.14.14.-). Catalysed by cytochrome P450 family 2 subfamily E1: 125933090.
* 1,1-Dichloroethylene epoxide => 2-(S-Glutathionyl)acetyl chloride. 1,1-Dichloroethylene epoxide + Glutathione <=> 2-(S-Glutathionyl)acetyl chloride + Hydrochloric acid (R07092, EC 2.5.1.18). Catalysed by glutathione S-transferase: 125912286, 125912288, 125914029, 125914031, 125914033, 125914034, 125914630, MGST1, MGST2, MGST3, GSTO1, GSTO2, 125938214, 125938572, 125938573, 125938574, 125938576; prostaglandin-H2 D-isomerase / glutathione transferase: HPGDS; glutathione S-transferase kappa 1: GSTK1; glutathione S-transferase P: GSTP1.
* 2-(S-Glutathionyl)acetyl chloride => 2-(S-Glutathionyl)acetyl glutathione. 2-(S-Glutathionyl)acetyl chloride + Glutathione <=> 2-(S-Glutathionyl)acetyl glutathione + Hydrochloric acid (R07094, EC 2.5.1.18). Catalysed by glutathione S-transferase: 125912286, 125912288, 125914029, 125914031, 125914033, 125914034, 125914630, MGST1, MGST2, MGST3, GSTO1, GSTO2, 125938214, 125938572, 125938573, 125938574, 125938576; prostaglandin-H2 D-isomerase / glutathione transferase: HPGDS; glutathione S-transferase kappa 1: GSTK1; glutathione S-transferase P: GSTP1.
* 1,1-Dichloroethylene => Chloroacetyl chloride. 1,1-Dichloroethylene + NADPH + Oxygen + H+ <=> Chloroacetyl chloride + NADP+ + H2O (R07090, EC 1.14.14.-). Catalysed by cytochrome P450 family 2 subfamily E1: 125933090.
* Chloroacetyl chloride => S-(2-Chloroacetyl)glutathione. Chloroacetyl chloride + Glutathione <=> S-(2-Chloroacetyl)glutathione + Hydrochloric acid (R07093, EC 2.5.1.18). Catalysed by glutathione S-transferase: 125912286, 125912288, 125914029, 125914031, 125914033, 125914034, 125914630, MGST1, MGST2, MGST3, GSTO1, GSTO2, 125938214, 125938572, 125938573, 125938574, 125938576; prostaglandin-H2 D-isomerase / glutathione transferase: HPGDS; glutathione S-transferase kappa 1: GSTK1; glutathione S-transferase P: GSTP1.
* Trichloroethene => TCE epoxide. Trichloroethene + NADPH + Oxygen + H+ <=> TCE epoxide + NADP+ + H2O (R07098, EC 1.14.14.1, 1.14.14.-). Catalysed by cytochrome P450 family 1 subfamily A1: 125910157; cytochrome P450 family 1 subfamily A2: 125910173; cytochrome P450 family 2 subfamily E1: 125933090.
* Trichloroethene <=> Chloral. Trichloroethene + NADPH + Oxygen + H+ <=> Chloral + NADP+ + H2O (R07099, EC 1.14.14.1, 1.14.14.-). Catalysed by cytochrome P450 family 1 subfamily A1: 125910157; cytochrome P450 family 1 subfamily A2: 125910173; cytochrome P450 family 2 subfamily E1: 125933090.
* Chloral hydrate => Trichloroacetate. Chloral hydrate + NAD+ <=> Trichloroacetate + NADH + H+ (R07104, EC 1.2.1.5). Catalysed by aldehyde dehydrogenase (NAD(P)+): ALDH3A1 (125927576), ALDH3B1 (125930343), ALDH3B2 (125930410).
* Chloral hydrate => Trichloroethanol. Chloral hydrate + NADH + H+ <=> Trichloroethanol + NAD+ + H2O (R07105, EC 1.1.1.1). Catalysed by S-(hydroxymethyl)glutathione dehydrogenase / alcohol dehydrogenase: 125922958; alcohol dehydrogenase 1/7: 125922957; alcohol dehydrogenase 4: ADH4 (125922394).
* Trichloroethanol <=> Trichloroethanol glucuronide. Trichloroethanol + UDP-glucuronate <=> Trichloroethanol glucuronide + UDP (R07106, EC 2.4.1.17). Catalysed by glucuronosyltransferase: 125911043, 125911044, 125922780, 125922781.
* Trichloroethanol => Trichloroacetate. Trichloroethanol + 2 NADPH + 2 Oxygen + 2 H+ <=> Trichloroacetate + 2 NADP+ + 3 H2O (R07107, EC 1.14.14.-). Catalysed by cytochrome P450 family 2 subfamily E1: 125933090.
* Trichloroethene => S-(1,2-Dichlorovinyl)glutathione. Trichloroethene + Glutathione <=> S-(1,2-Dichlorovinyl)glutathione + Hydrochloric acid (R07100, EC 2.5.1.18). Catalysed by glutathione S-transferase: 125912286, 125912288, 125914029, 125914031, 125914033, 125914034, 125914630, MGST1, MGST2, MGST3, GSTO1, GSTO2, 125938214, 125938572, 125938573, 125938574, 125938576; prostaglandin-H2 D-isomerase / glutathione transferase: HPGDS; glutathione S-transferase kappa 1: GSTK1; glutathione S-transferase P: GSTP1.
* 1,2-Dibromoethane => 2-Bromoacetaldehyde. 1,2-Dibromoethane + NADPH + Oxygen + H+ <=> 2-Bromoacetaldehyde + NADP+ + H2O + Hydrobromic acid (R07112, EC 1.14.14.-). Catalysed by cytochrome P450 family 2 subfamily E1: 125933090.
* 2-Bromoacetaldehyde => S-(Formylmethyl)glutathione. 2-Bromoacetaldehyde + Glutathione <=> S-(Formylmethyl)glutathione + Hydrobromic acid (R07116, EC 2.5.1.18). Catalysed by glutathione S-transferase: 125912286, 125912288, 125914029, 125914031, 125914033, 125914034, 125914630, MGST1, MGST2, MGST3, GSTO1, GSTO2, 125938214, 125938572, 125938573, 125938574, 125938576; prostaglandin-H2 D-isomerase / glutathione transferase: HPGDS; glutathione S-transferase kappa 1: GSTK1; glutathione S-transferase P: GSTP1.
* 1,2-Dibromoethane => Glutathione episulfonium ion. 1,2-Dibromoethane + Glutathione + H+ <=> Glutathione episulfonium ion + 2 Hydrobromic acid (R07113, EC 2.5.1.18). Catalysed by glutathione S-transferase: 125912286, 125912288, 125914029, 125914031, 125914033, 125914034, 125914630, MGST1, MGST2, MGST3, GSTO1, GSTO2, 125938214, 125938572, 125938573, 125938574, 125938576; prostaglandin-H2 D-isomerase / glutathione transferase: HPGDS; glutathione S-transferase kappa 1: GSTK1; glutathione S-transferase P: GSTP1.
* Aflatoxin B1 => Aflatoxin M1. Aflatoxin B1 + Oxygen + NADPH + H+ <=> Aflatoxin M1 + H2O + NADP+ (R09405, EC 1.14.14.1). Catalysed by cytochrome P450 family 1 subfamily A2: 125910173.
* Aflatoxin B1 => Aflatoxin B1-endo-8,9-epoxide. Aflatoxin B1 + Oxygen + NADPH + H+ <=> Aflatoxin B1-endo-8,9-epoxide + H2O + NADP+ (R09407, EC 1.14.14.1). Catalysed by cytochrome P450 family 1 subfamily A2: 125910173.
* Aflatoxin B1 => Aflatoxin B1-exo-8,9-epoxide. Aflatoxin B1 + Oxygen + NADPH + H+ <=> Aflatoxin B1-exo-8,9-epoxide + H2O + NADP+ (R09408, EC 1.14.14.1). Catalysed by cytochrome P450 family 1 subfamily A2: 125910173.
* Aflatoxin B1-exo-8,9-epoxide => Aflatoxin B1exo-8,9-epoxide-GSH. Aflatoxin B1-exo-8,9-epoxide + Glutathione <=> Aflatoxin B1exo-8,9-epoxide-GSH (R09409, EC 2.5.1.18). Catalysed by glutathione S-transferase: 125912286, 125912288, 125914029, 125914031, 125914033, 125914034, 125914630, MGST1, MGST2, MGST3, GSTO1, GSTO2, 125938214, 125938572, 125938573, 125938574, 125938576; prostaglandin-H2 D-isomerase / glutathione transferase: HPGDS; glutathione S-transferase kappa 1: GSTK1; glutathione S-transferase P: GSTP1.
* Aflatoxin B1-exo-8,9-epoxide => Aflatoxin B1 diol. Aflatoxin B1-exo-8,9-epoxide + H2O <=> Aflatoxin B1 diol (R09410, EC 3.3.2.9). Catalysed by microsomal epoxide hydrolase: 125917789, 125917793.
* Aflatoxin B1 dialdehyde <=> 1,2,3,4-Tetrahydro-alpha,7-dihydroxy-beta-(hydroxymethyl)-9-methoxy-3,4-dioxocyclopenta[c][1]benzopyran-6-propanal (R09412). Catalysed by aflatoxin B1 aldehyde reductase: AKR7A2 (125913038).
* 1,2,3,4-Tetrahydro-alpha,7-dihydroxy-beta-(hydroxymethyl)-9-methoxy-3,4-dioxocyclopenta[c][1]benzopyran-6-propanal <=> 6-[2,3-Dihydroxy-1-(hydroxymethyl)propyl]-1,2-dihydro-7-hydroxy-9-methoxy-cyclopenta[c][1]benzopyran-3,4-dione (R09414). Catalysed by aflatoxin B1 aldehyde reductase: AKR7A2.
* Aflatoxin B1 dialdehyde <=> alpha-(1,2-Dihydroxyethyl)-1,2,3,4-tetrahydro-7-hydroxy-9-methoxy-3,4-dioxocyclopenta[c][1]benzopyran-6-acetaldehyde (R09413). Catalysed by aflatoxin B1 aldehyde reductase: AKR7A2.
* alpha-(1,2-Dihydroxyethyl)-1,2,3,4-tetrahydro-7-hydroxy-9-methoxy-3,4-dioxocyclopenta[c][1]benzopyran-6-acetaldehyde <=> 6-[2,3-Dihydroxy-1-(hydroxymethyl)propyl]-1,2-dihydro-7-hydroxy-9-methoxy-cyclopenta[c][1]benzopyran-3,4-dione (R09415). Catalysed by aflatoxin B1 aldehyde reductase: AKR7A2.
* 7,12-Dimethylbenz[a]anthracene => 1a,11b-Dihydro-4,9-dimethylbenz[a]anthra[3,4-b]oxirene. 7,12-Dimethylbenz[a]anthracene + Oxygen + NADPH + H+ <=> 1a,11b-Dihydro-4,9-dimethylbenz[a]anthra[3,4-b]oxirene + H2O + NADP+ (R09416, EC 1.14.14.1). Catalysed by cytochrome P450 family 1 subfamily B1: 125937522.
* 1a,11b-Dihydro-4,9-dimethylbenz[a]anthra[3,4-b]oxirene => trans-3,4-Dihydro-3,4-dihydroxy-7,12-dimethylbenz[a]anthracene. 1a,11b-Dihydro-4,9-dimethylbenz[a]anthra[3,4-b]oxirene + H2O <=> trans-3,4-Dihydro-3,4-dihydroxy-7,12-dimethylbenz[a]anthracene (R09417, EC 3.3.2.9). Catalysed by microsomal epoxide hydrolase: 125917789, 125917793.
* trans-3,4-Dihydro-3,4-dihydroxy-7,12-dimethylbenz[a]anthracene => (1aalpha,2beta,3alpha,11calpha)-1a,2,3,11c-Tetrahydro-6,11-dimethylbenzo[6,7]phenanthro[3,4-b]oxirene-2,3-diol. trans-3,4-Dihydro-3,4-dihydroxy-7,12-dimethylbenz[a]anthracene + Oxygen + NADPH + H+ <=> (1aalpha,2beta,3alpha,11calpha)-1a,2,3,11c-Tetrahydro-6,11-dimethylbenzo[6,7]phenanthro[3,4-b]oxirene-2,3-diol + H2O + NADP+ (R09418, EC 1.14.14.1). Catalysed by cytochrome P450 family 1 subfamily A1: 125910157; cytochrome P450 family 1 subfamily B1: 125937522.
* 4-(N-Nitrosomethylamino)-1-(3-pyridyl)-1-butanone => 4-(Methylnitrosamino)-1-(3-pyridyl)-1-butanol. 4-(N-Nitrosomethylamino)-1-(3-pyridyl)-1-butanone + NADPH + H+ <=> 4-(Methylnitrosamino)-1-(3-pyridyl)-1-butanol + NADP+ (R09420, EC 1.1.1.146, 1.1.1.184). Catalysed by carbonyl reductase 1: 125920757, 125920758, 125920759; carbonyl reductase 2: 125926227; carbonyl reductase 3: CBR3 (125920755); corticosteroid 11-beta-dehydrogenase isozyme 1: HSD11B1 (125925324), HSD11B1L (125928894).
* Links 4-(Methylnitrosamino)-1-(3-pyridyl)-1-butanol and 4-(Methylnitrosamino)-1-(3-pyridyl)-1-butanol glucuronide. 4-(Methylnitrosamino)-1-(3-pyridyl)-1-butanol + UDP-glucuronate <=> 4-(Methylnitrosamino)-1-(3-pyridyl)-1-butanol glucuronide + UDP (R09426, EC 2.4.1.17). Catalysed by glucuronosyltransferase: 125911043, 125911044, 125922780, 125922781.
* Links 4-(Methylnitrosamino)-1-(3-pyridyl)-1-butanol and NNAL-N-glucuronide. 4-(Methylnitrosamino)-1-(3-pyridyl)-1-butanol + UDP-glucuronate <=> NNAL-N-glucuronide + UDP (R09427, EC 2.4.1.17). Catalysed by glucuronosyltransferase: 125911043, 125911044, 125922780, 125922781.
* 4-(N-Nitrosomethylamino)-1-(3-pyridyl)-1-butanone => 4-[(Hydroxymethyl)nitrosoamino]-1-(3-pyridinyl)-1-butanone. 4-(N-Nitrosomethylamino)-1-(3-pyridyl)-1-butanone + Oxygen + NADPH + H+ <=> 4-[(Hydroxymethyl)nitrosoamino]-1-(3-pyridinyl)-1-butanone + H2O + NADP+ (R09421, EC 1.14.14.-). Catalysed by cytochrome P450 family 2 subfamily E1: 125933090.
* 4-(N-Nitrosomethylamino)-1-(3-pyridyl)-1-butanone => 4-Hydroxy-4-(methylnitrosoamino)-1-(3-pyridinyl)-1-butanone. 4-(N-Nitrosomethylamino)-1-(3-pyridyl)-1-butanone + Oxygen + NADPH + H+ <=> 4-Hydroxy-4-(methylnitrosoamino)-1-(3-pyridinyl)-1-butanone + H2O + NADP+ (R09423, EC 1.14.14.1). Catalysed by cytochrome P450 family 1 subfamily A1: 125910157.
* 7,12-Dimethylbenz[a]anthracene => 7,12-Dimethylbenz[a]anthracene 5,6-oxide. 7,12-Dimethylbenz[a]anthracene + Oxygen + NADPH + H+ <=> 7,12-Dimethylbenz[a]anthracene 5,6-oxide + H2O + NADP+ (R09442, EC 1.14.14.1). Catalysed by cytochrome P450 family 1 subfamily A1: 125910157; cytochrome P450 family 1 subfamily B1: 125937522.
* 7,12-Dimethylbenz[a]anthracene 5,6-oxide => trans-5,6-Dihydro-5,6-dihydroxy-7,12-dimethylbenz[a]anthracene. 7,12-Dimethylbenz[a]anthracene 5,6-oxide + H2O <=> trans-5,6-Dihydro-5,6-dihydroxy-7,12-dimethylbenz[a]anthracene (R09443, EC 3.3.2.9). Catalysed by microsomal epoxide hydrolase: 125917789, 125917793.

Compounds on the reference map, across all species:
Nicotine; Naphthalene; 1,4-Naphthoquinone; Naphthalene-1,2-diol; 1,2-Dihydronaphthalene-1,2-diol; Chloroacetic acid; Trichloroethene; Aflatoxin B1; Chloral hydrate; Trichloroethanol; Benzo[a]pyrene; Bromobenzene; 1,2-Dibromoethane; TCE epoxide; Dichloroacetate; Trichloroacetate; Aflatoxin B1exo-8,9-epoxide-GSH; 2-Naphthol; 1-Naphthol; 1,1-Dichloroethylene; 1-Nitronaphthalene; 4-Bromophenol; 9-Hydroxybenzo[a]pyrene; 1,2-Naphthoquinone; 1,2-Dihydroxy-3,4-epoxy-1,2,3,4-tetrahydronaphthalene; 1,4-Dihydroxynaphthalene; (1R,2S)-Naphthalene 1,2-oxide; (1S,2R)-Naphthalene 1,2-oxide; 1-Nitrosonaphthalene; N-Hydroxy-1-aminonaphthalene; 1-Naphthylamine; (1R)-Hydroxy-(2R)-glutathionyl-1,2-dihydronaphthalene; (1S)-Hydroxy-(2S)-glutathionyl-1,2-dihydronaphthalene; (1R)-Glutathionyl-(2R)-hydroxy-1,2-dihydronaphthalene; (1R)-Hydroxy-(2R)-N-acetyl-L-cysteinyl-1,2-dihydronaphthalene; (1R)-N-Acetyl-L-cysteinyl-(2R)-hydroxy-1,2-dihydronaphthalene; (1S)-Hydroxy-(2S)-N-acetyl-L-cysteinyl-1,2-dihydronaphthalene; (1R,2R)-3-[(1,2-Dihydro-2-hydroxy-1-naphthalenyl)thio]-2-oxopropanoic acid; 1-Nitronaphthalene-5,6-oxide; 1-Nitro-5,6-dihydroxy-dihydronaphthalene; 1-Nitronaphthalene-7,8-oxide; 1-Nitro-7-hydroxy-8-glutathionyl-7,8-dihydronaphthalene; 1-Nitro-7-glutathionyl-8-hydroxy-7,8-dihydronaphthalene; 1-Nitro-5-hydroxy-6-glutathionyl-5,6-dihydronaphthalene; 1-Nitro-5-glutathionyl-6-hydroxy-5,6-dihydronaphthalene; Bromobenzene-3,4-oxide; Bromobenzene-2,3-oxide; 2-Bromophenol; Bromobenzene-2,3-dihydrodiol; 4-Bromocatechol; Bromobenzene-3,4-dihydrodiol; 4-Bromophenol-2,3-epoxide; 4-Bromo-3,5-cyclohexadiene-1,2-dione; 3,4-Dihydro-3-hydroxy-4-S-glutathionyl bromobenzene; 2,3-Dihydro-2-S-glutathionyl-3-hydroxy bromobenzene; Benzo[a]pyrene-9,10-oxide; Benzo[a]pyrene-7,8-oxide; Benzo[a]pyrene-4,5-oxide; Benzo[a]pyrene-7,8-dihydrodiol; Benzo[a]pyrene-7,8-dihydrodiol-9,10-oxide; 9-Hydroxybenzo[a]pyrene-4,5-oxide; 4,5-Dihydro-4-hydroxy-5-S-glutathionyl-benzo[a]pyrene; 7,8-Dihydro-7-hydroxy-8-S-glutathionyl-benzo[a]pyrene; 1,1-Dichloroethylene epoxide; 2,2-Dichloroacetaldehyde; Chloroacetyl chloride; 2,2-Dichloro-1,1-ethanediol; S-(2,2-Dichloro-1-hydroxy)ethyl glutathione; 2-S-Glutathionyl acetate; 2-(S-Glutathionyl)acetyl glutathione; S-(2-Chloroacetyl)glutathione; 2-(S-Glutathionyl)acetyl chloride; Chloral; Dichloroacetyl chloride; S-(1,2-Dichlorovinyl)glutathione; Trichloroethanol glucuronide; 2-Bromoacetaldehyde; S-(Formylmethyl)glutathione; Thiodiacetic acid; Thiodiacetic acid sulfoxide; Glutathione episulfonium ion; S-(2-Hydroxyethyl)glutathione; S-(2-Hydroxyethyl)-N-acetyl-L-cysteine; S-[2-(N7-Guanyl)ethyl]-N-acetyl-L-cysteine; 4-(N-Nitrosomethylamino)-1-(3-pyridyl)-1-butanone; Aflatoxin M1; 7,12-Dimethylbenz[a]anthracene; 1a,11b-Dihydro-4,9-dimethylbenz[a]anthra[3,4-b]oxirene; trans-3,4-Dihydro-3,4-dihydroxy-7,12-dimethylbenz[a]anthracene; (1aalpha,2beta,3alpha,11calpha)-1a,2,3,11c-Tetrahydro-6,11-dimethylbenzo[6,7]phenanthro[3,4-b]oxirene-2,3-diol; 7-Hydroxymethyl-12-methylbenz[a]anthracene; 7-Hydroxymethyl-12-methylbenz[a]anthracene sulfate; 4-[(Hydroxymethyl)nitrosoamino]-1-(3-pyridinyl)-1-butanone; 4-(Nitrosoamino)-1-(3-pyridinyl)-1-butanone; 4-Hydroxy-1-(3-pyridinyl)-1-butanone; 4-Hydroxy-4-(methylnitrosoamino)-1-(3-pyridinyl)-1-butanone; 4-Oxo-1-(3-pyridyl)-1-butanone; N-Nitrosomethanamine; 3-Succinoylpyridine; 4-(Methylnitrosamino)-1-(3-pyridyl)-1-butanol; 1-(Methylnitrosoamino)-4-(3-pyridinyl)-1,4-butanediol; 5-(3-Pyridyl)-2-hydroxytetrahydrofuran; gamma-Hydroxy-3-pyridinebutanoate; alpha-[3-[(Hydroxymethyl)nitrosoamino]propyl]-3-pyridinemethanol; alpha-[3-(Nitrosoamino)propyl]-3-pyridinemethanol; 1-(3-Pyridinyl)-1,4-butanediol; Aflatoxin Q1; Aflatoxin B1-exo-8,9-epoxide; Aflatoxin B1 diol; Aflatoxin B1 dialdehyde; 6-[2,3-Dihydroxy-1-(hydroxymethyl)propyl]-1,2-dihydro-7-hydroxy-9-methoxy-cyclopenta[c][1]benzopyran-3,4-dione; 1,2,3,4-Tetrahydro-alpha,7-dihydroxy-beta-(hydroxymethyl)-9-methoxy-3,4-dioxocyclopenta[c][1]benzopyran-6-propanal; alpha-(1,2-Dihydroxyethyl)-1,2,3,4-tetrahydro-7-hydroxy-9-methoxy-3,4-dioxocyclopenta[c][1]benzopyran-6-acetaldehyde; Aflatoxin-M1-8,9-epoxide; Aflatoxin B1-endo-8,9-epoxide; 4-(Methylnitrosamino)-1-(1-oxido-3-pyridinyl)-1-butanone; 4-(Methylnitrosamino)-1-(3-pyridyl-N-oxide)-1-butanol; 7,12-Dimethylbenz[a]anthracene 5,6-oxide; 4-(Methylnitrosamino)-1-(3-pyridyl)-1-butanol glucuronide; NNAL-N-glucuronide; trans-5,6-Dihydro-5,6-dihydroxy-7,12-dimethylbenz[a]anthracene
